Organism: Rattus norvegicus (translated from human by orthology)

Regulation collected from pathway and interaction resources:
- Csnk2a2 acts on [this gene product] [ACSN, NetworKIN; PMID 11972333, 15066279, 18583988, 19118383, 20471329, 20507565, 20533398, 21118972, 21576760, 21592330, 17570479]
- A6J4J4 acts on [this gene product] [SPIKE; PMID 17525332]
- Atr acts on [this gene product] [SPIKE; PMID 17478428]
- Sp1 (Transcription factor Sp1) induces transcription of [this gene product] [ExTRI, NTNU.Curated; PMID 14585961]
- Sp3 induces transcription of [this gene product] [ARACNe-GTEx, RegNetwork, TRED, TRRUST, DoRothEA confidence A; PMID 14585961]
- Binding partners, no direction known: A6HJD2 [HINT, Lit-BM-17, SPIKE; PMID 10783165, 11498787, 16260778, 25184681, 17145710]; Mcm9 [HINT, IntAct; PMID 26300262, 35271311]; Msh2 [BioGRID, DIP, HINT, HPRD, IntAct, Lit-BM-17, SPIKE; PMID 9428522, 19377479, 10029069, 10856833, 17531815, 26496610, 33961781, 34591612, 35271311, 36715327, 7604264, 8942985, 9774676, 25241761, 10748159, 10783165, 14657349, 15064730, 17145710]; Pcna [ELM, HINT, HPRD, Lit-BM-17, SPIKE; PMID 11005803, 11056476, 31134302, 11274057, 15225546, 26496610, 35271311, 12171929, 21725088, 22232658, 24958773, 16189514, 18157157]

Target: Msh6
Identifier: A0A1W2Q695